MapMan bin: RNA biosynthesis > organelle machinery > RNA polymerase activities > plastid-encoded RNA polymerase (PEP) complex > essential co-factor components > component PAP3/TAC10
Species: Carpinus fangiana
Database: MapMan bin assignment (PLAZA 5.0)
Identifier: 15.6.1.2.2.3
Parent bin: RNA biosynthesis > organelle machinery > RNA polymerase activities > plastid-encoded RNA polymerase (PEP) complex > essential co-factor components

Genes assigned to this bin (1):
- Cfa018872
